Hydrogen sulfide biosynthesis in Candidatus Blochmanniella vafra str. BVAF

Class: Sulfur metabolism. Proteins placed by automatic annotation (unreviewed entries).

Sub-pathway: sulfite from sulfate
Step 2 of 3: adenylyl-sulfate kinase (EC 2.7.1.25). Genes: cysC (BVAF_165, E8Q5S5)
  adenosine 5'-phosphosulfate + ATP = 3'-phosphoadenylyl sulfate + ADP + H(+) [RHEA:24152]
Step 3 of 3: phosphoadenylyl-sulfate reductase (thioredoxin) (EC 1.8.4.8). Genes: cysH (BVAF_161, E8Q5S1)
  [thioredoxin]-disulfide + sulfite + adenosine 3',5'-bisphosphate + 2 H(+) = [thioredoxin]-dithiol + 3'-phosphoadenylyl sulfate [RHEA:11724]

Sub-pathway: hydrogen sulfide from sulfite (NADPH route)
Step 1 of 1: assimilatory sulfite reductase (NADPH) (EC 1.8.1.2). Genes: cysJ (BVAF_159, E8Q5R9), cysI (BVAF_160, E8Q5S0)
  hydrogen sulfide + 3 NADP(+) + 3 H2O = sulfite + 3 NADPH + 4 H(+) [RHEA:13801]
